7-cyano-7-deazaguanine biosynthesis in Bradyrhizobium australiense

Class: Purine metabolism. Proteins placed by automatic annotation (unreviewed entries).

Member: 6-carboxytetrahydropterin synthase (EC 4.1.2.50). Genes: HCN58_01210 (A0A7Y4LTI9), HCN58_16235 (A0A7Y4LWX3)
  7,8-dihydroneopterin 3'-triphosphate + H2O = 6-carboxy-5,6,7,8-tetrahydropterin + triphosphate + acetaldehyde + 2 H(+) [RHEA:27966]
Member: 7-carboxy-7-deazaguanine synthase (EC 4.3.99.3). Genes: queE (HCN58_01215, A0A7Y4LTS3)
  6-carboxy-5,6,7,8-tetrahydropterin + H(+) = 7-carboxy-7-carbaguanine + NH4(+) [RHEA:27974]
Member: 7-cyano-7-deazaguanine synthase (EC 6.3.4.20). Genes: queC (HCN58_25995, A0A7Y4LY81)
  7-carboxy-7-carbaguanine + NH4(+) + 2 ATP = 7-cyano-7-carbaguanine + 2 AMP + 2 diphosphate + 2 H(+) [RHEA:27982]
